Isopentenyl diphosphate biosynthesis via DXP pathway in Antarcticimicrobium luteum

Class: Isoprenoid biosynthesis. Proteins placed by automatic annotation (unreviewed entries).

Sub-pathway: isopentenyl diphosphate from 1-deoxy-D-xylulose 5-phosphate
Step 1 of 6: 1-deoxy-D-xylulose-5-phosphate reductoisomerase (EC 1.1.1.267). Genes: dxr (E1832_10965, A0A4R5V5Y3)
  2-C-methyl-D-erythritol 4-phosphate + NADP(+) = 1-deoxy-D-xylulose 5-phosphate + NADPH + H(+) [RHEA:13717]
Step 3 of 6: 4-(cytidine 5'-diphospho)-2-C-methyl-D-erythritol kinase (EC 2.7.1.148). Genes: ispE (E1832_19480, A0A4R5UTF0)
  4-CDP-2-C-methyl-D-erythritol + ATP = 4-CDP-2-C-methyl-D-erythritol 2-phosphate + ADP + H(+) [RHEA:18437]
Step 4 of 6: 2-C-methyl-D-erythritol 2,4-cyclodiphosphate synthase (EC 4.6.1.12); 2-C-methyl-D-erythritol 4-phosphate cytidylyltransferase (EC 2.7.7.60). Genes: ispDF (E1832_13950, A0A4R5V0M0)
  4-CDP-2-C-methyl-D-erythritol 2-phosphate = 2-C-methyl-D-erythritol 2,4-cyclic diphosphate + CMP [RHEA:23864]
  2-C-methyl-D-erythritol 4-phosphate + CTP + H(+) = 4-CDP-2-C-methyl-D-erythritol + diphosphate [RHEA:13429]
Step 5 of 6: (E)-4-hydroxy-3-methylbut-2-enyl-diphosphate synthase (flavodoxin) (EC 1.17.7.3). Genes: ispG (E1832_03720, A0A4R5VFX8)
  (2E)-4-hydroxy-3-methylbut-2-enyl diphosphate + oxidized [flavodoxin] + H2O + 2 H(+) = 2-C-methyl-D-erythritol 2,4-cyclic diphosphate + reduced [flavodoxin] [RHEA:43604]
Step 6 of 6: 4-hydroxy-3-methylbut-2-enyl diphosphate reductase (EC 1.17.7.4). Genes: ispH (E1832_11655, A0A4R5V4B7)
  dimethylallyl diphosphate + 2 oxidized [2Fe-2S]-[ferredoxin] + H2O = (2E)-4-hydroxy-3-methylbut-2-enyl diphosphate + 2 reduced [2Fe-2S]-[ferredoxin] + 2 H(+) [RHEA:24825]
  isopentenyl diphosphate + 2 oxidized [2Fe-2S]-[ferredoxin] + H2O = (2E)-4-hydroxy-3-methylbut-2-enyl diphosphate + 2 reduced [2Fe-2S]-[ferredoxin] + 2 H(+) [RHEA:24488]
